A KEGG organism pathway
Organism: Jeongeupia wiesaeckerbachi (Prokaryotes > Bacteria > Betaproteobacteria > Jeongeupia)
Genes are placed on KEGG's reference pathway by orthology. The organism may not use every step.
Only part of this genome's gene assignments is listed here.

[Reaction sequence 1]
(1) GTP => Formamidopyrimidine nucleoside triphosphate. GTP + H2O <=> Formamidopyrimidine nucleoside triphosphate (R00428, EC 3.5.4.16). Catalysed by GTP cyclohydrolase IB: folE2 (R0382_000250).
(2) Formamidopyrimidine nucleoside triphosphate => 2,5-Diaminopyrimidine nucleoside triphosphate. Formamidopyrimidine nucleoside triphosphate + H2O <=> 2,5-Diaminopyrimidine nucleoside triphosphate + Formate (R05046, EC 3.5.4.16). Catalysed by GTP cyclohydrolase IB: folE2.
(3) 2,5-Diaminopyrimidine nucleoside triphosphate <=> 2,5-Diamino-6-(5'-triphosphoryl-3',4'-trihydroxy-2'-oxopentyl)-amino-4-oxopyrimidine (R05048, EC 3.5.4.16). Catalysed by GTP cyclohydrolase IB: folE2.
(4) 2,5-Diamino-6-(5'-triphosphoryl-3',4'-trihydroxy-2'-oxopentyl)-amino-4-oxopyrimidine => 7,8-Dihydroneopterin 3'-triphosphate. 7,8-Dihydroneopterin 3'-triphosphate + H2O <=> 2,5-Diamino-6-(5'-triphosphoryl-3',4'-trihydroxy-2'-oxopentyl)-amino-4-oxopyrimidine (R04639, EC 3.5.4.16). Catalysed by GTP cyclohydrolase IB: folE2.
(5) 7,8-Dihydroneopterin 3'-triphosphate => 6-Carboxy-5,6,7,8-tetrahydropterin. 7,8-Dihydroneopterin 3'-triphosphate + H2O <=> 6-Carboxy-5,6,7,8-tetrahydropterin + Acetaldehyde + Triphosphate (R09959, EC 4.1.2.50). Catalysed by 6-pyruvoyltetrahydropterin/6-carboxytetrahydropterin synthase: R0382_000679.
(6) 6-Carboxy-5,6,7,8-tetrahydropterin => 7-Carboxy-7-carbaguanine. 6-Carboxy-5,6,7,8-tetrahydropterin <=> 7-Carboxy-7-carbaguanine + Ammonia (R10002, EC 4.3.99.3). Catalysed by 7-carboxy-7-deazaguanine synthase: queE (R0382_001034).
(7) 7-Carboxy-7-carbaguanine => 7-Cyano-7-carbaguanine. 2 ATP + Ammonia + 7-Carboxy-7-carbaguanine <=> 2 AMP + 2 Diphosphate + 7-Cyano-7-carbaguanine (R09978, EC 6.3.4.20). Catalysed by 7-cyano-7-deazaguanine synthase: queC (R0382_001036).
(8) 7-Cyano-7-carbaguanine => 7-Aminomethyl-7-carbaguanine. 7-Aminomethyl-7-carbaguanine + 2 NADP+ <=> 7-Cyano-7-carbaguanine + 2 NADPH + 2 H+ (R07605, EC 1.7.1.13). Catalysed by 7-cyano-7-deazaguanine reductase: queF (R0382_002943).

[Reaction sequence 2 (genes listed for only part of it)]
(1) GTP => (8S)-3',8-Cyclo-7,8-dihydroguanosine 5'-triphosphate. GTP + S-Adenosyl-L-methionine + Reduced acceptor <=> (8S)-3',8-Cyclo-7,8-dihydroguanosine 5'-triphosphate + 5'-Deoxyadenosine + L-Methionine + Acceptor (R09394, EC 4.1.99.22). Catalysed by GTP 3',8-cyclase: moaA (R0382_000771).
(2) (8S)-3',8-Cyclo-7,8-dihydroguanosine 5'-triphosphate => Precursor Z. (8S)-3',8-Cyclo-7,8-dihydroguanosine 5'-triphosphate + H2O <=> Precursor Z + Diphosphate (R11372, EC 4.6.1.17). Catalysed by cyclic pyranopterin monophosphate synthase: moaC (R0382_000777).
(3) Precursor Z => Molybdopterin. Precursor Z + 2 Thiocarboxy-[sulfur-carrier protein] <=> Molybdopterin + 2 Sulfur-carrier protein (R09395, EC 2.8.1.12). Catalysed by molybdopterin synthase catalytic subunit: moaE (R0382_000775).
(4) Molybdopterin => Adenylated molybdopterin. ATP + Molybdopterin <=> Diphosphate + Adenylated molybdopterin (R09726, EC 2.7.7.75). Catalysed by molybdopterin adenylyltransferase: mog (R0382_002667).
(5) Adenylated molybdopterin => Molybdoenzyme molybdenum cofactor. Reaction R09735.

[Further reactions]
* 7,8-Dihydroneopterin 3'-triphosphate => Dihydroneopterin phosphate. 7,8-Dihydroneopterin 3'-triphosphate + H2O <=> Dihydroneopterin phosphate + Diphosphate (R04638, EC 3.6.1.67). Catalysed by dihydroneopterin triphosphate diphosphatase: nudB (R0382_002829).
* 6-(Hydroxymethyl)-7,8-dihydropterin => 6-Hydroxymethyl-7,8-dihydropterin diphosphate. ATP + 6-(Hydroxymethyl)-7,8-dihydropterin <=> AMP + 6-Hydroxymethyl-7,8-dihydropterin diphosphate (R03503, EC 2.7.6.3). Catalysed by 2-amino-4-hydroxy-6-hydroxymethyldihydropteridine diphosphokinase: folK (R0382_001696).
* 6-(Hydroxymethyl)-7,8-dihydropterin => Dihydropteroate. 6-(Hydroxymethyl)-7,8-dihydropterin + 4-Aminobenzoate <=> Dihydropteroate + H2O (R03066, EC 2.5.1.15). Catalysed by dihydropteroate synthase: folP (R0382_000174).
* 6-Hydroxymethyl-7,8-dihydropterin diphosphate => Dihydropteroate. 6-Hydroxymethyl-7,8-dihydropterin diphosphate + 4-Aminobenzoate <=> Diphosphate + Dihydropteroate (R03067, EC 2.5.1.15). Catalysed by dihydropteroate synthase: folP.
* GTP => 2,5-Diamino-6-(5-phospho-D-ribosylamino)pyrimidin-4(3H)-one. GTP + 4 H2O <=> Formate + 2,5-Diamino-6-(5-phospho-D-ribosylamino)pyrimidin-4(3H)-one + 2 Orthophosphate (R00425, EC 3.5.4.25). Catalysed by GTP cyclohydrolase II: ribA (R0382_002075); 3,4-dihydroxy 2-butanone 4-phosphate synthase / GTP cyclohydrolase II: ribBA (R0382_002694).
* 7,8-Dihydroneopterin 3'-triphosphate => 6-Pyruvoyltetrahydropterin. 7,8-Dihydroneopterin 3'-triphosphate <=> 6-Pyruvoyltetrahydropterin + Triphosphate (R04286, EC 4.2.3.12). Catalysed by 6-pyruvoyltetrahydropterin/6-carboxytetrahydropterin synthase: R0382_000679.
* 4-Amino-4-deoxychorismate => 4-Aminobenzoate. 4-Amino-4-deoxychorismate <=> 4-Aminobenzoate + Pyruvate (R05553, EC 4.1.3.38). Catalysed by 4-amino-4-deoxychorismate lyase: pabC (R0382_002073).

Name of this pathway: Folate biosynthesis - Jeongeupia wiesaeckerbachi
KEGG pathway jwk00790
Class: Metabolism > Metabolism of cofactors and vitamins

[Modules complete in this genome]
* PreQ1 biosynthesis, GTP => 7-Aminomethyl-7-deazaguanine (M00988)
